Organism: Gopherus agassizii. Proteins placed by automatic annotation (unreviewed entries).

Other members. Genes: ENSGAGG00000009007.1 (A0A452HAD6)

Pathway: methylglyoxal degradation (secondary metabolite metabolism) in Gopherus agassizii.
